EMBL GEMs Salinimicrobium xinjiangense DSM 19287: Alanine and Aspartate Metabolism
Organism: Salinimicrobium xinjiangense DSM 19287
8 reactions and 11 genes.
The model file names no subsystems; reactions are grouped by the subsystem or pathway that their identifiers have in BiGG, VMH, KEGG or MetaCyc, so a group may be only a fragment of its pathway.

- L-Alanine ⇌ D-Alanine in the cytosol. Alanine racemase (EC 5.1.1.1), encoded by WP_029036438.1.
- 2-Oxoglutarate + L-Alanine ⇌ L-Glutamate + Pyruvate in the cytosol. L-alanine transaminase (EC 2.6.1.2), encoded by WP_029038407.1.
- 2-Oxoglutarate + L-Aspartate ⇌ L-Glutamate + Oxaloacetate in the cytosol. Aspartate transaminase (EC 2.6.1.1), encoded by WP_029037225.1 or WP_029037549.1 or WP_029038316.1 or WP_029038407.1.
- L-Asparagine + H2O → L-Aspartate + Ammonium in the periplasm. L-asparaginase (EC 3.5.1.38), encoded by WP_029038242.1.
- L-Asparagine + H2O → L-Aspartate + Ammonium in the cytosol. L-asparaginase (EC 3.5.1.38), encoded by WP_029038093.1 or WP_029038242.1.
- L-Aspartate + ATP + L-Glutamine + H2O → AMP + L-Asparagine + L-Glutamate + H+ + Diphosphate in the cytosol. Asparagine synthase (glutamine-hydrolysing) (EC 6.3.5.4), encoded by WP_029036035.1 or WP_029038374.1.
- L-Aspartate + ATP + Ammonium → AMP + L-Asparagine + H+ + Diphosphate in the cytosol. Asparagine synthetase (EC 6.3.1.1), encoded by WP_029037865.1.
- L-Aspartate + H2O + O2 → Hydrogen peroxide + Ammonium + Oxaloacetate in the cytosol. L-aspartate oxidase (EC 1.4.3.2), encoded by WP_029037387.1.